Nutrient uptake > nitrogen assimilation > glutamate deamination
Zoysia japonica ssp. nagirizaki, MapMan bin assignment (PLAZA 5.0)

Identifier: 25.1.5
Parent bin: Nutrient uptake > nitrogen assimilation
Child terms with annotated genes: Nutrient uptake > nitrogen assimilation > glutamate deamination > glutamate dehydrogenase (5)

Nutrient uptake > nitrogen assimilation > glutamate deamination > glutamate dehydrogenase (5):
- Zjn_sc00014.1.g07080.1.sm.mkhc
- Zjn_sc00004.1.g06180.1.sm.mkhc
- Zjn_sc00013.1.g06900.1.am.mkhc
- Zjn_sc00104.1.g00310.1.am.mkhc
- Zjn_sc00056.1.g03830.1.sm.mkhc
